L-lysine biosynthesis III in Roseitalea porphyridii
Subsystem of Roseitalea-porphyridii (paromita98/RECONSTRUCTION-OF-GENOME-SCALE-METABOLIC-MODEL), a genome-scale metabolic model of Roseitalea porphyridii. It holds 6 reactions and 5 genes.

reaction | equation | compartment | EC | gene rule | PMID
meso-2,6-diaminoheptanedioate carboxy-lyase (L-lysine-forming) | H+ + meso-2,6-Diaminopimelate => CO2 + L-Lysine | cytosol | 4.1.1.20 | NZ_CP036532_1_83345_84595 | -
ATP:L-aspartate 4-phosphotransferase | ATP + L-Aspartate <=> ADP + 4-Phospho-L-aspartate | cytosol | 2.7.2.4 | NZ_CP036532_1_3218676_3219923 | -
L-Aspartate-4-semialdehyde:NADP+ oxidoreductase (phosphorylating) | Phosphate + NADP + L-Aspartate4-semialdehyde <=> H+ + NADPH + 4-Phospho-L-aspartate | cytosol | 1.2.1.11 | NZ_CP036532_1_144510_145508 | -
L-Aspartate-4-semialdehyde hydro-lyase (adding pyruvate and cyclizing) | Pyruvate + L-Aspartate4-semialdehyde => H2O + H+ + (2S,4S)-4-Hydroxy-2,3,4,5-tetrahydrodipicolinate | cytosol | 4.3.3.7, 4.2.1.52 | NZ_CP036532_1_1274335_1275210 | -
2,3,4,5-Tetrahydrodipicolinate:NAD+ oxidoreductase | H+ + NADH + (2S,4S)-4-Hydroxy-2,3,4,5-tetrahydrodipicolinate => H2O + NAD + tetrahydrodipicolinate | cytosol | 1.17.1.8, 1.3.1.26 | NZ_CP036532_1_266784_265990 | -
2,3,4,5-Tetrahydrodipicolinate:NADP+ oxidoreductase | H+ + NADPH + (2S,4S)-4-Hydroxy-2,3,4,5-tetrahydrodipicolinate => H2O + NADP + tetrahydrodipicolinate | cytosol | 1.17.1.8, 1.3.1.26 | NZ_CP036532_1_266784_265990 | -